UDP-N-acetyl-alpha-D-glucosamine biosynthesis in Cisticola juncidis

Class: Nucleotide-sugar biosynthesis. Proteins placed by automatic annotation (unreviewed entries).

Sub-pathway: N-acetyl-alpha-D-glucosamine 1-phosphate from alpha-D-glucosamine 6-phosphate (route I)
Step 1 of 2: glucosamine-phosphate N-acetyltransferase (EC 2.3.1.4). Genes: Gnpnat1 (CISJUN_R08317, A0A7L1R7B1)
  D-glucosamine 6-phosphate + acetyl-CoA = N-acetyl-D-glucosamine 6-phosphate + CoA + H(+) [RHEA:10292]
Step 2 of 2: phosphoacetylglucosamine mutase (EC 5.4.2.3). Genes: Pgm3 (CISJUN_R10374, A0A7L1QJT4)
  N-acetyl-alpha-D-glucosamine 1-phosphate = N-acetyl-D-glucosamine 6-phosphate [RHEA:23804]

Sub-pathway: alpha-D-glucosamine 6-phosphate from D-fructose 6-phosphate
Step 1 of 1: glutamine--fructose-6-phosphate transaminase (isomerizing) (EC 2.6.1.16). Genes: Gfpt2 (CISJUN_R11628, A0A7L1R3P2), Gfpt1 (CISJUN_R11300, A0A7L1R683)
  D-fructose 6-phosphate + L-glutamine = D-glucosamine 6-phosphate + L-glutamate [RHEA:13237]
